A KEGG organism pathway
Organism: Vibrio qinghaiensis (Prokaryotes > Bacteria > other Gammaproteobacteria > Vibrio)
Projected from a reference pathway through KEGG orthologs, so not all of it need apply to this organism.

[Reaction sequence 1]
Step 1: Phosphoenolpyruvate + CO2 => Oxaloacetate. Orthophosphate + Oxaloacetate <=> H2O + Phosphoenolpyruvate + CO2 (R00345, EC 4.1.1.31). Catalysed by phosphoenolpyruvate carboxylase: CCZ37_11770.
Step 2: Oxaloacetate => (S)-Malate. (S)-Malate + NAD+ <=> Oxaloacetate + NADH + H+ (R00342, EC 1.1.1.37). Catalysed by malate dehydrogenase: CCZ37_01650.

[Reaction sequence 2 (genes listed for only part of it)]
Step 1: CO2 + D-Ribulose 1,5-bisphosphate => 3-Phospho-D-glycerate. Reaction R00024. No gene is listed for this step.
Step 2: 3-Phospho-D-glycerate => 3-Phospho-D-glyceroyl phosphate. ATP + 3-Phospho-D-glycerate <=> ADP + 3-Phospho-D-glyceroyl phosphate (R01512, EC 2.7.2.3). Catalysed by phosphoglycerate kinase: pgk (CCZ37_01945).
Step 3: 3-Phospho-D-glyceroyl phosphate => D-Glyceraldehyde 3-phosphate. D-Glyceraldehyde 3-phosphate + Orthophosphate + NAD+ <=> 3-Phospho-D-glyceroyl phosphate + NADH + H+ (R01061, EC 1.2.1.12). Catalysed by glyceraldehyde 3-phosphate dehydrogenase (phosphorylating): gap (CCZ37_08280).
Step 4: D-Glyceraldehyde 3-phosphate <=> Glycerone phosphate (R01015, EC 5.3.1.1). Catalysed by triosephosphate isomerase (TIM): CCZ37_11875.
Step 5: D-Glyceraldehyde 3-phosphate + Glycerone phosphate => D-Fructose 1,6-bisphosphate. D-Fructose 1,6-bisphosphate <=> Glycerone phosphate + D-Glyceraldehyde 3-phosphate (R01068, EC 4.1.2.13). Catalysed by fructose-bisphosphate aldolase, class II: CCZ37_01955.
Step 6: D-Fructose 1,6-bisphosphate => D-Fructose 6-phosphate. D-Fructose 1,6-bisphosphate + H2O <=> D-Fructose 6-phosphate + Orthophosphate (R00762, EC 3.1.3.11). Catalysed by fructose-1,6-bisphosphatase II: glpX (CCZ37_11955); fructose-1,6-bisphosphatase I: CCZ37_11230.
Step 7: D-Fructose 6-phosphate + D-Glyceraldehyde 3-phosphate <=> D-Erythrose 4-phosphate + D-Xylulose 5-phosphate (R01067, EC 2.2.1.1). Catalysed by transketolase: tkt (CCZ37_01885), tkt (CCZ37_15470).
Step 8: D-Erythrose 4-phosphate + Glycerone phosphate => Sedoheptulose 1,7-bisphosphate. Sedoheptulose 1,7-bisphosphate <=> Glycerone phosphate + D-Erythrose 4-phosphate (R01829, EC 4.1.2.13). Catalysed by fructose-bisphosphate aldolase, class II: CCZ37_01955.
Step 9: From the product of step 7: D-Erythrose 4-phosphate + D-Fructose 6-phosphate => Sedoheptulose 7-phosphate + D-Glyceraldehyde 3-phosphate. Sedoheptulose 7-phosphate + D-Glyceraldehyde 3-phosphate <=> D-Erythrose 4-phosphate + D-Fructose 6-phosphate (R08575, EC 2.2.1.2). Catalysed by transaldolase: tal (CCZ37_15475).
Step 10: From the product of step 8: Sedoheptulose 1,7-bisphosphate => Sedoheptulose 7-phosphate. Reaction R01845. No gene is listed for this step.
Step 11: Sedoheptulose 7-phosphate + D-Glyceraldehyde 3-phosphate <=> D-Ribose 5-phosphate + D-Xylulose 5-phosphate (R01641, EC 2.2.1.1). Catalysed by transketolase: tkt.
Step 12: D-Ribose 5-phosphate <=> D-Ribulose 5-phosphate (R01056, EC 5.3.1.6). Catalysed by ribose 5-phosphate isomerase A: CCZ37_10870.
Step 13: From the product of step 11: D-Xylulose 5-phosphate => D-Ribulose 5-phosphate. D-Ribulose 5-phosphate <=> D-Xylulose 5-phosphate (R01529, EC 5.1.3.1). Catalysed by ribulose-phosphate 3-epimerase: CCZ37_11670.
Step 14: D-Ribulose 5-phosphate => D-Ribulose 1,5-bisphosphate. ATP + D-Ribulose 5-phosphate <=> ADP + D-Ribulose 1,5-bisphosphate (R01523, EC 2.7.1.19). Catalysed by phosphoribulokinase: CCZ37_11555.

[Further reactions]
  Oxaloacetate => Phosphoenolpyruvate. ATP + Oxaloacetate <=> ADP + Phosphoenolpyruvate + CO2 (R00341, EC 4.1.1.49). Catalysed by phosphoenolpyruvate carboxykinase (ATP): pckA (CCZ37_00355).
  (S)-Malate <=> Pyruvate + CO2. (S)-Malate + NADP+ <=> Pyruvate + CO2 + NADPH + H+ (R00216, EC 1.1.1.40). Catalysed by malate dehydrogenase (oxaloacetate-decarboxylating)(NADP+): CCZ37_11925.

The pathway described above: Carbon fixation in photosynthetic organisms - Vibrio qinghaiensis
KEGG pathway vqi00710
Class: Metabolism > Energy metabolism

[Modules complete in this genome]
  CAM (Crassulacean acid metabolism), dark (M00168)
